EMBL GEMs Thalassomonas actiniarum A5K 106: Methionine Metabolism
Organism: Thalassomonas actiniarum A5K 106
16 reactions and 12 genes.
The model file names no subsystems; reactions are grouped by the subsystem or pathway that their identifiers have in BiGG, VMH, KEGG or MetaCyc, so a group may be only a fragment of its pathway.

reaction | equation | compartment | EC | gene rule | PMID
Homoserine O trans acetylase | Acetyl-CoA + L-Homoserine ⇌ Coenzyme A + O Acetyl L homoserine | cytosol | 2.3.1.31 | WP_044834744.1 | -
O acetylhomoserine  thiol  lyase | Hydrogen sulfide + O Acetyl L homoserine → Acetate + H+ + L-Homocysteine | cytosol | 2.5.1.49 | WP_044833232.1 | -
Cystathionine beta synthase | L-Homocysteine + L-Serine → L-Cystathionine + H2O | cytosol | 4.2.1.22 | WP_044834157.1 | -
Cystathionine b-lyase | L-Cystathionine + H2O → L-Homocysteine + Ammonium + Pyruvate | cytosol | 4.4.1.8 | WP_044831238.1 | -
Methionine synthase | 5-Methyltetrahydrofolate + L-Homocysteine → H+ + L-Methionine + 5,6,7,8-Tetrahydrofolate | cytosol | 2.1.1.13 | WP_044834745.1 or WP_044836137.1 | -
Methionine adenosyltransferase | ATP + H2O + L-Methionine → S-Adenosyl-L-methionine + Phosphate + Diphosphate | cytosol | 2.5.1.6 | WP_044832996.1 | -
Cytosine 5 methyltransferase | S-Adenosyl-L-methionine + Cytosine ⇌ S-Adenosyl-L-homocysteine + H+ + 5-Methylcytosine | cytosol | 2.1.1.37 | - | -
S-adenosylhomocysteine nucleosidase | S-Adenosyl-L-homocysteine + H2O → Adenine + S-Ribosyl-L-homocysteine | cytosol | 3.2.2.9 | WP_044834973.1 | -
Methionine g lyase | H2O + L-Methionine → 2-Oxobutanoate + Ammonium + Methanethiol | cytosol | 4.4.1.11 | WP_044832953.1 | -
Methionine oxidation (spontaneous) | Hydrogen peroxide + L-Methionine → H2O + L-Methionine Sulfoxide | cytosol | - | none (spontaneous) | -
L-methionine-S-oxide reductase | L-Methionine Sulfoxide + Reduced thioredoxin → H2O + L-Methionine + Oxidized thioredoxin | cytosol | 1.8.4.14 | WP_044831898.1 | -
Methionine oxidation 2 (spontaneous) | Hydrogen peroxide + L-Methionine → H2O + L-methionine-R-sulfoxide | cytosol | - | none (spontaneous) | -
L-methionine-R-sulfoxide reductase | L-methionine-R-sulfoxide + Reduced thioredoxin → H2O + L-Methionine + Oxidized thioredoxin | cytosol | 1.8.4.14 | WP_044831898.1 or WP_044836434.1 | -
METS | 5-Methyltetrahydrofolate + L-Homocysteine → L-Methionine + 5,6,7,8-Tetrahydrofolate | cytosol | 2.1.1.13 | WP_044834745.1 or WP_044836137.1 | -
Homoserine O-succinyltransferase | L-Homoserine + Succinyl-CoA → Coenzyme A + O-Succinyl-L-homoserine | cytosol | 2.3.1.46 | WP_044834744.1 | -
O-succinylhomoserine lyase (L-cysteine) | L-Cysteine + O-Succinyl-L-homoserine → L-Cystathionine + H+ + Succinate | cytosol | 2.5.1.48 | WP_084692736.1 | -

Genes: WP_044834973.1, WP_044833232.1, WP_044831238.1, WP_044834157.1, WP_044834744.1, WP_044832996.1, WP_044832953.1, WP_044834745.1, WP_044836137.1, WP_044831898.1, WP_044836434.1, WP_084692736.1